FMN biosynthesis in Rhizobium oryziradicis

Class: Cofactor biosynthesis. Proteins placed by automatic annotation (unreviewed entries).

Sub-pathway: FMN from riboflavin (ATP route)
Step 1 of 1: riboflavin kinase (EC 2.7.1.26); FAD synthase (EC 2.7.7.2). Genes: BJF95_02695 (A0A1Q8ZVI6)
  riboflavin + ATP = FMN + ADP + H(+) [RHEA:14357]
  FMN + ATP + H(+) = FAD + diphosphate [RHEA:17237]
